AMP biosynthesis via salvage pathway in Brenneria goodwinii

Class: Purine metabolism. Proteins placed by automatic annotation (unreviewed entries).

Sub-pathway: AMP from ADP
Step 1 of 1: adenylate kinase (EC 2.7.4.3). Genes: adk (BN1221_00273c, A0A0G4JPL2)
  AMP + ATP = 2 ADP [RHEA:12973]

Sub-pathway: AMP from adenine
Step 1 of 1: adenine phosphoribosyltransferase (EC 2.4.2.7). Genes: apt (BN1221_00279c, A0A0G4JPM9)
  AMP + diphosphate = 5-phospho-alpha-D-ribose 1-diphosphate + adenine [RHEA:16609]
